A KEGG organism pathway
Organism: Sulfurovum mangrovi (Prokaryotes > Bacteria > Campylobacterota > Sulfurovum)
The steps and any description are KEGG's general ones. This genome's genes are matched to them by orthology.

Reaction sequence 1 (genes listed for only part of it):
1. D-Glucose 1-phosphate => dTDP-glucose. dTTP + D-Glucose 1-phosphate <=> Diphosphate + dTDP-glucose (R02328, EC 2.7.7.24). Catalysed by glucose-1-phosphate thymidylyltransferase: rfbA (LN246_00555).
2. dTDP-glucose => dTDP-4-oxo-6-deoxy-D-glucose. dTDP-glucose <=> dTDP-4-oxo-6-deoxy-D-glucose + H2O (R06513, EC 4.2.1.46). Catalysed by dTDP-glucose 4,6-dehydratase: rfbB (LN246_00560).
3. dTDP-4-oxo-6-deoxy-D-glucose => dTDP-4-dehydro-beta-L-rhamnose. Reaction R06514. No gene is listed for this step.
4. dTDP-4-dehydro-beta-L-rhamnose => dTDP-L-rhamnose. Reaction R02777. No gene is listed for this step.

Further reactions:
D-Glucose 1-phosphate <=> D-Glucose 6-phosphate (R08639, EC 5.4.2.2). Catalysed by phosphoglucomutase: pgm (LN246_08820); phosphomannomutase / phosphoglucomutase: LN246_10860.
1D-myo-Inositol 3-phosphate => myo-Inositol. 1D-myo-Inositol 3-phosphate + H2O <=> myo-Inositol + Orthophosphate (R01187, EC 3.1.3.25). Catalysed by myo-inositol-1(or 4)-monophosphatase: LN246_00405, LN246_04250.

Name of this pathway: Streptomycin biosynthesis - Sulfurovum mangrovi
KEGG pathway smab00521
Class: Metabolism > Biosynthesis of other secondary metabolites
